A KEGG organism pathway
Organism: Caenorhabditis remanei (nematode) (Eukaryotes > Animals > other Ecdysozoa > Nematodes)
Projected from a reference pathway through KEGG orthologs, so not all of it need apply to this organism.

Interactions and regulation (reference wiring, genes placed by orthology)
  GCK72_000631 [AMFR] activates the complex of GCK72_025452 [RP-L40e] + GCK72_006132 [MFN2]/GCK72_014581 [RHOT1] by ubiquitination.
  The complex of GCK72_006015 [PINK1] + GCK72_005640 [TOM40] + GCK72_018135 [TOM20]/GCK72_018275 [TOM20] + GCK72_009108 [TOM7] activates GCK72_001992 [ARIH1] and GCK72_013580 [BECN].
  The complex of GCK72_006015 [PINK1] + GCK72_005640 [TOM40] + GCK72_018135 [TOM20]/GCK72_018275 [TOM20] + GCK72_009108 [TOM7] activates GCK72_010359 [PARK2] by phosphorylation.
  GCK72_001992 [ARIH1] activates the complex of GCK72_025452 [RP-L40e] + GCK72_006132 [MFN2]/GCK72_014581 [RHOT1] by ubiquitination.
  GCK72_010359 [PARK2] activates the complex of GCK72_025452 [RP-L40e] + GCK72_006132 [MFN2]/GCK72_014581 [RHOT1] by ubiquitination.
  GCK72_010359 [PARK2] inhibits GCK72_006132 [MFN2].
  GCK72_006132 [MFN2] binds GCK72_004723 [OPA1].
  GCK72_021858 [USP8] activates GCK72_010359 [PARK2].
  GCK72_001910 [CSNK2A] inhibits GCK72_005385 [FUNDC1] by phosphorylation.
  GCK72_005385 [FUNDC1] binds GCK72_006234 [GABARAP]/GCK72_014019 [MAP1LC].
  GCK72_001245 [SRC] inhibits GCK72_005385 [FUNDC1] by phosphorylation.
  GCK72_007239 [PGAM5] inhibits GCK72_005385 [FUNDC1] by dephosphorylation.
  GCK72_024873 [BNIP3] binds GCK72_006234 [GABARAP]/GCK72_014019 [MAP1LC].
  GCK72_023789 [EIF2AK3] activates GCK72_001072 [EIF2S1] by phosphorylation.
  GCK72_001072 [EIF2S1] activates GCK72_025635 [ATF4].
  GCK72_025635 [ATF4] induces expression of GCK72_010359 [PARK2].
  GCK72_014122 [KRAS]/GCK72_010037 [MRAS]/GCK72_006680 [RRAS2] indirectly activates GCK72_021935 [HIF1A].
  GCK72_021935 [HIF1A] induces expression of GCK72_024873 [BNIP3].
  GCK72_008453 [SAM50] binds GCK72_006234 [GABARAP]/GCK72_014019 [MAP1LC].
  GCK72_006208 [PHB2] binds GCK72_006234 [GABARAP]/GCK72_014019 [MAP1LC].
  GCK72_009132 [MTX]/GCK72_003585 [MTX] binds GCK72_006234 [GABARAP]/GCK72_014019 [MAP1LC].
  The complex of GCK72_013545 [MON1] + GCK72_018630 [CCZ1] activates GCK72_006610 [RAB7A].
  GCK72_025344 [FIS1] activates GCK72_005784 [TBC1D15].
  GCK72_005784 [TBC1D15] activates GCK72_006610 [RAB7A].

Genes
  GCK72_006015: hypothetical protein [K05688; EC 2.7.11.1]
  GCK72_009108: hypothetical protein [K17771]
  GCK72_005640: hypothetical protein [K11518]
  GCK72_018135: hypothetical protein [K17770]
  GCK72_018275: hypothetical protein [K17770]
  GCK72_010359: hypothetical protein [K04556; EC 2.3.2.31]
  GCK72_000631: hypothetical protein [K10636; EC 2.3.2.36]
  GCK72_001992: hypothetical protein [K11968; EC 2.3.2.31]
  GCK72_006132: hypothetical protein [K06030; EC 3.6.5.-]
  GCK72_014581: hypothetical protein [K07870; EC 3.6.5.-]
  GCK72_025452: hypothetical protein [K02927]
  GCK72_006234: hypothetical protein [K08341]
  GCK72_014019: hypothetical protein [K10435]
  GCK72_013580: hypothetical protein [K08334]
  GCK72_021858: hypothetical protein [K11839; EC 3.4.19.12]
  GCK72_007239: hypothetical protein [K15637; EC 3.1.3.16]
  GCK72_001910: hypothetical protein [K03097; EC 2.7.11.1]
  GCK72_001245: hypothetical protein [K05704; EC 2.7.10.2]
  GCK72_005385: hypothetical protein [K17986]
  GCK72_024873: hypothetical protein [K15464]
  GCK72_008453: hypothetical protein [K07277]
  GCK72_006208: hypothetical protein [K17081]
  GCK72_009132: hypothetical protein [K17776]
  GCK72_003585: hypothetical protein [K17776]
  GCK72_023789: hypothetical protein [K08860; EC 2.7.11.1]
  GCK72_001072: hypothetical protein [K03237]
  GCK72_025635: hypothetical protein [K04374]
  GCK72_013798: hypothetical protein [K04440; EC 2.7.11.24]
  GCK72_016155: hypothetical protein [K04440; EC 2.7.11.24]
  GCK72_014122: hypothetical protein [K07827]
  GCK72_010037: hypothetical protein [K07831]
  GCK72_006680: hypothetical protein [K07830]
  GCK72_021935: hypothetical protein [K08268]
  GCK72_001917: hypothetical protein [K09408]
  GCK72_010438: hypothetical protein [K20131]
  GCK72_013545: hypothetical protein [K20195]
  GCK72_018630: hypothetical protein [K27045]
  GCK72_006610: hypothetical protein [K07897; EC 3.6.5.2]
  GCK72_005784: hypothetical protein [K20168]
  GCK72_025344: hypothetical protein [K17969]
  GCK72_020103: hypothetical protein [K17907]
  GCK72_004723: hypothetical protein [K17079; EC 3.6.5.5]
  GCK72_005510: hypothetical protein [K13525]
  GCK72_005093: hypothetical protein [K13525]

Name of this pathway: Mitophagy - animal - Caenorhabditis remanei (nematode)
KEGG pathway crq04137
Class: Cellular Processes > Transport and catabolism
